# Carbon fixation pathways in prokaryotes - Simiaoa sunii
KEGG pathway ssun00720
Organism: Simiaoa sunii (Prokaryotes > Bacteria > Clostridia > Simiaoa)
Projected from a reference pathway through KEGG orthologs, so not all of it need apply to this organism.
Class: Metabolism > Energy metabolism

Carbon fixation is an important pathway for autotrophs living in various environments. Plants and cyanobacteria fix CO2 as organic compounds using solar energy mainly by the reductive pentose phosphate cycle (also called Calvin cycle, Calvin-Benson cycle, or Calvin-Benson-Bassham cycle). There are, at least, five additional carbon fixation pathways known to exist in autotrophic bacteria and archaea, which differ in reducing compounds, energy source, and oxygen sensitivity of enzymes. (i) The reductive citric acid cycle (Arnon-Buchanan cycle) is found in microaerophiles and anaerobes, such as green sulfur bacteria. In one complete turn of this cycle, four molecules of CO2 are fixed by the enzymes that are sensitive to oxygen, resulting in the production of one molecule of oxaloacetate, which is itself an intermediate of the cycle. (ii) The reductive acetyl-CoA pathway (Wood-Ljungdahl pathway) is found in strictly anaerobic bacteria and archaea (Proteobacteria, Planctomycetes, Spirochaetes, and Euryarchaeota), some of which are methane-forming. A bifunctional enzyme, carbon monoxide dehydrogenase/acetyl-CoA synthase, catalyzes the reactions from CO2 to CO and from CO2 to a methyl group, and then to generate acetyl-CoA. (iii) The 3-hydroxypropionate bicycle is found in some green non-sulphur bacteria of the family Chloroflexaceae. In one complete turn of this bicycle, three molecules of bicarbonate are converted into one molecule of pyruvate. In addition, this bicycle provides the secondary benefit of useful intermediates for biosynthesis: acetyl-CoA, glyoxylate, and succinyl-CoA. (iv) The hydroxypropionate-hydroxybutyrate cycle is found in aerobic Crenarchaeota, Acidianus, Metallosphaera, and Sulfolobales. Some of the intermediates and the carboxylation reactions are the same as in the 3-hydroxypropionate bicycle. One complete turn of this cycle generates two molecules of acetyl-CoA, one of which is reutilized in the the cycle and the other is removed for cell material biosynthesis. (v) The dicarboxylate-hydroxybutyrate cycle was named after its intermediates: succinate (a kind of dicarboxylate) and hydroxybutyrate. This cycle has been found only in Ignicoccus hospitals, a strictly anaerobic hyperthermophilic archaea. Recent genome study suggests that this cycle may exist in Desulfurococcales (to which Ignicoccus belongs) and Thermoproteales (a taxon close to the origin of archaea). The first half of the cycle, from acetyl-CoA to succinate-CoA, corresponds to the reductive citric acid cycle and the latter half of the cycle, from succinate-CoA to two molecules of acetyl-CoA, corresponds to the hydroxypropionate-hydroxybutyrate cycle.

Phosphate acetyltransferase-acetate kinase pathway, acetyl-CoA => acetate (module M00579, complete in this genome):
(1) Acetyl-CoA <=> Acetyl phosphate. Acetyl-CoA + Orthophosphate <=> CoA + Acetyl phosphate (R00230, EC 2.3.1.8). Catalysed by phosphate acetyltransferase: pta (H9Q77_07055).
(2) Acetyl phosphate <=> Acetate. ATP + Acetate <=> ADP + Acetyl phosphate (R00315, EC 2.7.2.1). Catalysed by acetate kinase: H9Q77_07060.

Further reactions:
* Fumarate <=> (S)-Malate. (S)-Malate <=> Fumarate + H2O (R01082, EC 4.2.1.2). Catalysed by fumarate hydratase subunit alpha: H9Q77_00795; fumarate hydratase subunit beta: H9Q77_00800.
* Acetoacetyl-CoA => Acetyl-CoA. 2 Acetyl-CoA <=> CoA + Acetoacetyl-CoA (R00238, EC 2.3.1.9). Catalysed by acetyl-CoA C-acetyltransferase: H9Q77_11630.
* Pyruvate => Phosphoenolpyruvate. ATP + Pyruvate + Orthophosphate <=> AMP + Phosphoenolpyruvate + Diphosphate (R00206, EC 2.7.9.1). Catalysed by pyruvate, orthophosphate dikinase: H9Q77_06300.
* 2-Oxoglutarate => Isocitrate. Isocitrate + NADP+ <=> 2-Oxoglutarate + CO2 + NADPH + H+ (R00267, EC 1.1.1.42). Catalysed by isocitrate dehydrogenase: H9Q77_07620.
* Isocitrate => cis-Aconitate. Isocitrate <=> cis-Aconitate + H2O (R01900, EC 4.2.1.3). Catalysed by aconitate hydratase: H9Q77_02020.
* cis-Aconitate => Citrate. Citrate <=> cis-Aconitate + H2O (R01325, EC 4.2.1.3). Catalysed by aconitate hydratase: H9Q77_02020.
* Formate + Tetrahydrofolate => 10-Formyltetrahydrofolate. Tetrahydrofolate + Formate + ATP <=> ADP + Orthophosphate + 10-Formyltetrahydrofolate (R00943, EC 6.3.4.3). Catalysed by formate--tetrahydrofolate ligase: H9Q77_07835.
* 10-Formyltetrahydrofolate => 5,10-Methenyltetrahydrofolate. 5,10-Methenyltetrahydrofolate + H2O <=> 10-Formyltetrahydrofolate + H+ (R01655, EC 3.5.4.9). Catalysed by methylenetetrahydrofolate dehydrogenase (NADP+) / methenyltetrahydrofolate cyclohydrolase: folD (H9Q77_07840).
* 5,10-Methenyltetrahydrofolate => 5,10-Methylenetetrahydrofolate. 5,10-Methylenetetrahydrofolate + NADP+ <=> 5,10-Methenyltetrahydrofolate + NADPH (R01220, EC 1.5.1.5). Catalysed by methylenetetrahydrofolate dehydrogenase (NADP+) / methenyltetrahydrofolate cyclohydrolase: folD.
* 5,10-Methylenetetrahydrofolate => 5-Methyltetrahydrofolate. 5-Methyltetrahydrofolate + NAD+ <=> 5,10-Methylenetetrahydrofolate + NADH + H+ (R07168, EC 1.5.1.54). Catalysed by methylenetetrahydrofolate reductase (NADH): metF (H9Q77_01980).

Modules complete in this genome:
* Phosphate acetyltransferase-acetate kinase pathway, acetyl-CoA => acetate (M00579)
